Cellular respiration > oxidative phosphorylation > NADH dehydrogenase complex > non-core modules > component P2
Aquilegia oxysepala, MapMan bin assignment (PLAZA 5.0)

Identifier: 2.4.1.4.9
Parent bin: Cellular respiration > oxidative phosphorylation > NADH dehydrogenase complex > non-core modules

Genes assigned to this bin (2):
- Aqoxy2G01124
- Aqoxy4G02760
